# O-Antigen nucleotide sugar biosynthesis - Entomomonas sp. E2T0
KEGG pathway ento00541
Organism: Entomomonas sp. E2T0 (Prokaryotes > Bacteria > other Gammaproteobacteria > Entomomonas)
Derived from the reference map by orthology, which does not show that the pathway is active here.
Only part of this genome's gene assignments is listed here.
Class: Metabolism > Glycan biosynthesis and metabolism

CMP-KDO biosynthesis, ribulose-5P => CMP-KDO (module M00063, complete in this genome)
1. D-Ribulose 5-phosphate <=> D-Arabinose 5-phosphate. Reaction R01530.
2. D-Arabinose 5-phosphate => 3-Deoxy-D-manno-octulosonate 8-phosphate. 3-Deoxy-D-manno-octulosonate 8-phosphate + Orthophosphate <=> Phosphoenolpyruvate + D-Arabinose 5-phosphate + H2O (R03254, EC 2.5.1.55). Catalysed by 2-dehydro-3-deoxyphosphooctonate aldolase (KDO 8-P synthase): kdsA (MTZ49_04515).
3. 3-Deoxy-D-manno-octulosonate 8-phosphate => 3-Deoxy-D-manno-octulosonate. 3-Deoxy-D-manno-octulosonate 8-phosphate + H2O <=> 3-Deoxy-D-manno-octulosonate + Orthophosphate (R03350, EC 3.1.3.45). Catalysed by 3-deoxy-D-manno-octulosonate 8-phosphate phosphatase (KDO 8-P phosphatase): MTZ49_15020.
4. 3-Deoxy-D-manno-octulosonate => CMP-3-deoxy-D-manno-octulosonate. CTP + 3-Deoxy-D-manno-octulosonate <=> Diphosphate + CMP-3-deoxy-D-manno-octulosonate (R03351, EC 2.7.7.38). Catalysed by 3-deoxy-manno-octulosonate cytidylyltransferase (CMP-KDO synthetase): kdsB (MTZ49_06890).

dTDP-L-Rha biosynthesis, Glc-1P => dTDP-L-Rha (module M00793, complete in this genome)
1. D-Glucose 1-phosphate => dTDP-glucose. dTTP + D-Glucose 1-phosphate <=> Diphosphate + dTDP-glucose (R02328, EC 2.7.7.24). Catalysed by glucose-1-phosphate thymidylyltransferase: rfbA (MTZ49_08320).
2. dTDP-glucose => dTDP-4-oxo-6-deoxy-D-glucose. dTDP-glucose <=> dTDP-4-oxo-6-deoxy-D-glucose + H2O (R06513, EC 4.2.1.46). Catalysed by dTDP-glucose 4,6-dehydratase: rfbB (MTZ49_11615).
3. dTDP-4-oxo-6-deoxy-D-glucose <=> dTDP-4-dehydro-beta-L-rhamnose (R06514, EC 5.1.3.13). Catalysed by dTDP-4-dehydrorhamnose 3,5-epimerase: rfbC (MTZ49_11625).
4. dTDP-4-dehydro-beta-L-rhamnose => dTDP-L-rhamnose. Reaction R02777.

ADP-LDmanHep biosynthesis, sedoheptulose-7P => ADP-LDmanHep (module M00064, partly present)
1. Sedoheptulose 7-phosphate => D-glycero-beta-D-manno-Heptose 7-phosphate. Reaction R05645.
2. D-glycero-beta-D-manno-Heptose 7-phosphate => D-glycero-beta-D-manno-Heptose 1,7-bisphosphate. ATP + D-glycero-beta-D-manno-Heptose 7-phosphate <=> ADP + D-glycero-beta-D-manno-Heptose 1,7-bisphosphate (R05646, EC 2.7.1.167). Catalysed by D-beta-D-heptose 7-phosphate kinase / D-beta-D-heptose 1-phosphate adenosyltransferase: hldE (MTZ49_12845).
3. D-glycero-beta-D-manno-Heptose 1,7-bisphosphate => D-glycero-beta-D-manno-Heptose 1-phosphate. D-glycero-beta-D-manno-Heptose 1,7-bisphosphate + H2O <=> D-glycero-beta-D-manno-Heptose 1-phosphate + Orthophosphate (R05647, EC 3.1.3.82). Catalysed by D-glycero-D-manno-heptose 1,7-bisphosphate phosphatase: gmhB (MTZ49_05885).
4. D-glycero-beta-D-manno-Heptose 1-phosphate => ADP-D-glycero-beta-D-manno-heptose. ATP + D-glycero-beta-D-manno-Heptose 1-phosphate <=> Diphosphate + ADP-D-glycero-beta-D-manno-heptose (R05644, EC 2.7.7.70). Catalysed by D-beta-D-heptose 7-phosphate kinase / D-beta-D-heptose 1-phosphate adenosyltransferase: hldE.
5. ADP-D-glycero-beta-D-manno-heptose => ADP-L-glycero-beta-D-manno-heptose. Reaction R05176.

Further reactions
  D-glycero-alpha-D-manno-Heptose 1,7-bisphosphate => D-glycero-alpha-D-manno-Heptose 1-phosphate. D-glycero-alpha-D-manno-Heptose 1,7-bisphosphate + H2O <=> D-glycero-alpha-D-manno-Heptose 1-phosphate + Orthophosphate (R09771, EC 3.1.3.83). Catalysed by D-glycero-D-manno-heptose 1,7-bisphosphate phosphatase: gmhB.
  GDP-mannose => GDP-4-dehydro-6-deoxy-D-mannose. GDP-mannose <=> GDP-4-dehydro-6-deoxy-D-mannose + H2O (R00888, EC 4.2.1.47). Catalysed by GDPmannose 4,6-dehydratase: gmd (MTZ49_11565).
  D-Mannose 1-phosphate <=> GDP-mannose. GTP + D-Mannose 1-phosphate <=> Diphosphate + GDP-mannose (R00885, EC 2.7.7.13). Catalysed by mannose-1-phosphate guanylyltransferase / mannose-6-phosphate isomerase: MTZ49_11925.
  D-Glucose 1-phosphate <=> UDP-glucose. UTP + D-Glucose 1-phosphate <=> Diphosphate + UDP-glucose (R00289, EC 2.7.7.9). Catalysed by UTP--glucose-1-phosphate uridylyltransferase: galU (MTZ49_07010).
  N-Acetyl-alpha-D-glucosamine 1-phosphate => UDP-N-acetyl-alpha-D-glucosamine. UTP + N-Acetyl-alpha-D-glucosamine 1-phosphate <=> Diphosphate + UDP-N-acetyl-alpha-D-glucosamine (R00416, EC 2.7.7.23). Catalysed by bifunctional UDP-N-acetylglucosamine pyrophosphorylase / glucosamine-1-phosphate N-acetyltransferase: glmU (MTZ49_04100).

Modules complete in this genome
  CMP-KDO biosynthesis, ribulose-5P => CMP-KDO (M00063)
  dTDP-L-Rha biosynthesis, Glc-1P => dTDP-L-Rha (M00793)
